A KEGG organism pathway
Organism: Spirillospora sp. NBC_01491 (Prokaryotes > Bacteria > Actinomycetota > Spirillospora)
Derived from the reference map by orthology, which does not show that the pathway is active here.

## Reaction sequence 1
(1) L-Ornithine <=> L-Glutamate 5-semialdehyde. L-Ornithine + 2-Oxoglutarate <=> L-Glutamate 5-semialdehyde + L-Glutamate (R00667, EC 2.6.1.13). Catalysed by ornithine--oxo-acid transaminase: rocD (OHA34_30340).
(2) L-Glutamate 5-semialdehyde <=> (S)-1-Pyrroline-5-carboxylate. L-Glutamate 5-semialdehyde <=> (S)-1-Pyrroline-5-carboxylate + H2O (R03314). Non-enzymatic.
(3) (S)-1-Pyrroline-5-carboxylate <=> L-Proline. L-Proline + NAD+ <=> (S)-1-Pyrroline-5-carboxylate + NADH + H+ (R01248, EC 1.5.1.2). Catalysed by pyrroline-5-carboxylate reductase: proC (OHA34_20545). Alternatively: L-Proline + NADP+ <=> (S)-1-Pyrroline-5-carboxylate + NADPH + H+ (R01251, EC 1.5.1.2). Catalysed by pyrroline-5-carboxylate reductase: proC.
(4) L-Proline => (S)-1-Pyrroline-5-carboxylate. L-Proline + Quinone <=> (S)-1-Pyrroline-5-carboxylate + Hydroquinone (R01253, EC 1.5.5.2). Catalysed by proline dehydrogenase: OHA34_20550, OHA34_31130.

## Reaction sequence 2
(1) L-Glutamate => L-Glutamyl 5-phosphate. ATP + L-Glutamate <=> ADP + L-Glutamyl 5-phosphate (R00239, EC 2.7.2.11). Catalysed by glutamate 5-kinase: proB (OHA34_12900).
(2) L-Glutamyl 5-phosphate => L-Glutamate 5-semialdehyde. L-Glutamate 5-semialdehyde + Orthophosphate + NADP+ <=> L-Glutamyl 5-phosphate + NADPH + H+ (R03313, EC 1.2.1.41). Catalysed by glutamate-5-semialdehyde dehydrogenase: OHA34_12895.
(3) L-Glutamate 5-semialdehyde <=> (S)-1-Pyrroline-5-carboxylate. L-Glutamate 5-semialdehyde <=> (S)-1-Pyrroline-5-carboxylate + H2O (R03314). Non-enzymatic.
(4) (S)-1-Pyrroline-5-carboxylate <=> L-Proline. Reaction R01251 (proC), as in step 3 of reaction sequence 1.

## Reaction sequence 3 (genes listed for only part of it)
(1) Putrescine => N-Acetylputrescine. Reaction R01156. No gene is listed for this step.
(2) N-Acetylputrescine => N4-Acetylaminobutanal. N-Acetylputrescine + H2O + Oxygen <=> N4-Acetylaminobutanal + Ammonia + Hydrogen peroxide (R04025, EC 1.4.3.4). Catalysed by monoamine oxidase: OHA34_36270.
(3) N4-Acetylaminobutanal => 4-Acetamidobutanoate. N4-Acetylaminobutanal + NAD+ + H2O <=> 4-Acetamidobutanoate + NADH + H+ (R05050, EC 1.2.1.3). Catalysed by aldehyde dehydrogenase (NAD+): OHA34_10210, OHA34_15280, OHA34_27930, OHA34_32815.
(4) 4-Acetamidobutanoate => 4-Aminobutanoate. Reaction R01987. No gene is listed for this step.

## Further reactions
S-Adenosylmethioninamine + Putrescine => Spermidine. S-Adenosylmethioninamine + Putrescine <=> 5'-Methylthioadenosine + Spermidine (R01920, EC 2.5.1.16). Catalysed by spermidine synthase: OHA34_30515.
L-Arginine <=> Guanidinoacetate. L-Arginine + Glycine <=> L-Ornithine + Guanidinoacetate (R00565, EC 2.1.4.1). Catalysed by glycine amidinotransferase: OHA34_21505.
L-Glutamate 5-semialdehyde => L-Glutamate. L-Glutamate 5-semialdehyde + NADP+ + H2O <=> L-Glutamate + NADPH + H+ (R13148, EC 1.2.1.88). Catalysed by 1-pyrroline-5-carboxylate dehydrogenase: pruA (OHA34_18235), pruA (OHA34_31135).
L-Arginine => L-Ornithine. L-Arginine + 2 H2O <=> L-Ornithine + CO2 + 2 Ammonia (R13308, EC 3.5.3.27). Catalysed by arginine dihydrolase: OHA34_06810, OHA34_15765.
4-Guanidinobutanamide => 4-Guanidinobutanoate. 4-Guanidinobutanamide + H2O <=> 4-Guanidinobutanoate + Ammonia (R03180, EC 3.5.1.4). Catalysed by amidase: OHA34_06755, OHA34_13405, OHA34_33600.
4-Aminobutanoate => 4-Guanidinobutanoate. L-Arginine + 4-Aminobutanoate <=> L-Ornithine + 4-Guanidinobutanoate (R01989, EC 2.1.4.1). Catalysed by glycine amidinotransferase: OHA34_21505.
4-Guanidinobutanal => 4-Guanidinobutanoate. 4-Guanidinobutanal + NAD+ + H2O <=> 4-Guanidinobutanoate + NADH + H+ (R03177, EC 1.2.1.54). Catalysed by 4-guanidinobutyraldehyde dehydrogenase / NAD-dependent aldehyde dehydrogenase: OHA34_05055.
4-Aminobutyraldehyde => 4-Aminobutanoate. 4-Aminobutyraldehyde + NADP+ + H2O <=> 4-Aminobutanoate + NADPH + H+ (R01986, EC 1.2.1.3). Catalysed by aldehyde dehydrogenase (NAD+): OHA34_10210, OHA34_15280, OHA34_27930, OHA34_32815.
4-Aminobutyraldehyde => 4-Aminobutanoate. 4-Aminobutyraldehyde + NAD+ + H2O <=> 4-Aminobutanoate + NADH + H+ (R02549, EC 1.2.1.3, 1.2.1.-). Catalysed by aldehyde dehydrogenase (NAD+): OHA34_10210, OHA34_15280, OHA34_27930, OHA34_32815; 4-guanidinobutyraldehyde dehydrogenase / NAD-dependent aldehyde dehydrogenase: OHA34_05055.
Spermidine => 4-Aminobutyraldehyde. Spermidine + Oxygen + H2O <=> 1,3-Diaminopropane + 4-Aminobutyraldehyde + Hydrogen peroxide (R01914, EC 1.5.99.6). Catalysed by spermidine dehydrogenase: OHA34_33390.
Spermidine => 4-Aminobutyraldehyde. Spermidine + Acceptor + H2O <=> 1,3-Diaminopropane + 4-Aminobutyraldehyde + Reduced acceptor (R01915, EC 1.5.99.6). Catalysed by spermidine dehydrogenase: OHA34_33390.
N-Methylhydantoin <=> N-Carbamoylsarcosine. ATP + N-Methylhydantoin + 2 H2O <=> ADP + Orthophosphate + N-Carbamoylsarcosine (R03187, EC 3.5.2.14). Catalysed by N-methylhydantoinase A: OHA34_33575, OHA34_36050; N-methylhydantoinase B: OHA34_33580, OHA34_36055.
L-Glutamate 5-semialdehyde => L-Glutamate. L-Glutamate 5-semialdehyde + NAD+ + H2O <=> L-Glutamate + NADH + H+ (R00245, EC 1.2.1.88). Catalysed by 1-pyrroline-5-carboxylate dehydrogenase: pruA.
(S)-1-Pyrroline-5-carboxylate => L-Glutamate. (S)-1-Pyrroline-5-carboxylate + NAD+ + 2 H2O <=> L-Glutamate + NADH + H+ (R00707, EC 1.2.1.88). Catalysed by 1-pyrroline-5-carboxylate dehydrogenase: pruA.
L-1-Pyrroline-3-hydroxy-5-carboxylate => Hydroxyproline. Hydroxyproline + NAD+ <=> L-1-Pyrroline-3-hydroxy-5-carboxylate + NADH + H+ (R03291, EC 1.5.1.2). Catalysed by pyrroline-5-carboxylate reductase: proC.
L-1-Pyrroline-3-hydroxy-5-carboxylate => Hydroxyproline. Hydroxyproline + NADP+ <=> L-1-Pyrroline-3-hydroxy-5-carboxylate + NADPH + H+ (R03293, EC 1.5.1.2). Catalysed by pyrroline-5-carboxylate reductase: proC.
L-4-Hydroxyglutamate semialdehyde => L-erythro-4-Hydroxyglutamate. L-erythro-4-Hydroxyglutamate + NADH + H+ <=> L-4-Hydroxyglutamate semialdehyde + NAD+ + H2O (R05051, EC 1.2.1.88). Catalysed by 1-pyrroline-5-carboxylate dehydrogenase: pruA.
L-erythro-4-Hydroxyglutamate => (4R)-4-Hydroxy-2-oxoglutarate. L-erythro-4-Hydroxyglutamate + 2-Oxoglutarate <=> (4R)-4-Hydroxy-2-oxoglutarate + L-Glutamate (R05052, EC 2.6.1.1). Catalysed by aspartate aminotransferase: OHA34_05875, OHA34_19925.
L-1-Pyrroline-3-hydroxy-5-carboxylate => L-erythro-4-Hydroxyglutamate. L-1-Pyrroline-3-hydroxy-5-carboxylate + NAD+ + 2 H2O <=> L-erythro-4-Hydroxyglutamate + NADH + H+ (R04444, EC 1.2.1.88). Catalysed by 1-pyrroline-5-carboxylate dehydrogenase: pruA.
L-1-Pyrroline-3-hydroxy-5-carboxylate => L-erythro-4-Hydroxyglutamate. L-1-Pyrroline-3-hydroxy-5-carboxylate + NADP+ + 2 H2O <=> L-erythro-4-Hydroxyglutamate + NADPH + H+ (R04445, EC 1.2.1.88). Catalysed by 1-pyrroline-5-carboxylate dehydrogenase: pruA.
L-Proline <=> D-Proline (R01255, EC 5.1.1.4). Catalysed by proline racemase: OHA34_05090.
Peptide => L-Proline. Peptide + H2O <=> L-Proline + Peptide (R00135, EC 3.4.11.5). Catalysed by proline iminopeptidase: pip (OHA34_36940), pip (OHA34_37885).

This pathway is Arginine and proline metabolism - Spirillospora sp. NBC_01491.
KEGG pathway spiq00330
Class: Metabolism > Amino acid metabolism

## Modules complete in this genome
Proline biosynthesis, glutamate => proline (M00015)
Proline degradation, proline => glutamate (M00970)
Proline metabolism (M00972)
